Adenosylcobalamin biosynthesis in Plesiocystis pacifica SIR-1

Class: Cofactor biosynthesis. Proteins placed by automatic annotation (unreviewed entries).

Sub-pathway: adenosylcobalamin from cob(II)yrinate a,c-diamide
Step 2 of 7: corrinoid adenosyltransferase (EC 2.5.1.17). Genes: PPSIR1_08072 (A6GG44)
  2 cob(II)yrinate a,c diamide + reduced [electron-transfer flavoprotein] + 2 ATP = 2 adenosylcob(III)yrinate a,c-diamide + 2 triphosphate + oxidized [electron-transfer flavoprotein] + 3 H(+) [RHEA:11528]
  2 cob(II)alamin + reduced [electron-transfer flavoprotein] + 2 ATP = 2 adenosylcob(III)alamin + 2 triphosphate + oxidized [electron-transfer flavoprotein] + 3 H(+) [RHEA:28671]
Step 7 of 7: adenosylcobinamide-GDP ribazoletransferase (EC 2.7.8.26). Genes: cobS (PPSIR1_07822, A6GCV9)
  alpha-ribazole + adenosylcob(III)inamide-GDP = adenosylcob(III)alamin + GMP + H(+) [RHEA:16049]
  alpha-ribazole 5'-phosphate + adenosylcob(III)inamide-GDP = adenosylcob(III)alamin 5'-phosphate + GMP + H(+) [RHEA:23560]
